Organism: Enterococcus faecalis V583, genome GCF_000007785.1 (Bacilli); 3 of 18 orthologous groups of one pathway present.

- VirB4, Type IV secretion system ATPase VirB4 (COG3451): EF_RS00720 (WP_002359320.1, 835 aa), EF_RS02450 (WP_002377939.1, 830 aa), EF_RS09015 (WP_002330910.1, 815 aa), EF_RS10880 (WP_002399809.1, 815 aa), EF_RS11060 (WP_010773627.1, 825 aa), EF_RS11950 (WP_010708083.1, 834 aa), EF_RS15865 (WP_010774273.1, 796 aa), EF_RS16295 (WP_011109606.1, 830 aa)
- VirD2, Type IV secretion/DNA transfer system DNA endonuclease (relaxase) VirD2 (COG3843): EF_RS15915 (WP_010774278.1, 561 aa)
- VirD4, Type IV secretion/DNA transfer system ATPase VirD4/TraG/TraD (COG3505): EF_RS02465 (WP_010774165.1, 752 aa), EF_RS11100 (WP_002368726.1, 591 aa), EF_RS15895 (WP_002425085.1, 609 aa), EF_RS16280 (WP_011109603.1, 737 aa)
Not found in this genome: VirB1 (COG6031), VirB2 (COG3838), VirB3 (COG3702), VirB5 (COG6032), VirB6 (COG3704), VirB7 (COG6033), VirB8 (COG3736), VirB9 (COG3504), VirB10 (COG2948), VirB11 (COG0630), VirJ (COG3946), TraF (COG4959), TrbD (COG5268), TrbF (COG3701), TrbL (COG3846)

Pathway or system: Type IV secretion system.
